Lysine metabolism in Flavobacterium urocaniciphilum DSM 27078
Subsystem of EMBL GEMs Flavobacterium urocaniciphilum DSM 27078, a genome-scale metabolic model of Flavobacterium urocaniciphilum DSM 27078. It holds 16 reactions and 8 genes.
The model file names no subsystems; reactions are grouped by the subsystem or pathway that their identifiers have in BiGG, VMH, KEGG or MetaCyc, so a group may be only a fragment of its pathway.

- L-Lysine + O2 -> CO2 + H+ + H2O + 5-Aminopentanamide in the cytosol. Lysine oxygenase (EC 1.13.12.2), encoded by WP_091466662.1.
- H2O + 5-Aminopentanamide -> 5-Aminopentanoate + Ammonia in the cytosol. APENTAMAH (EC 3.5.1.30), encoded by WP_091466928.1.
- 2-Oxoglutarate + 5-Aminopentanoate <-> L-Glutamate + 5-Oxopentanoate in the cytosol. 5-aminopentanoate:2-oxoglutarate aminotransferase (EC 2.6.1.48), no gene assigned.
- L-Glutamate + 2 Oxoadipate <-> 2-Oxoglutarate + L 2 Aminoadipate in the cytosol. 2 aminoadipate transaminase (EC 2.6.1.39), no gene assigned.
- H2O + NAD+ + 5-Oxopentanoate -> 2 H+ + NADH + Glutarate in the cytosol. Glutarate-semialdehyde:NAD+ oxidoreductase (EC 1.2.1.20), encoded by WP_091465841.1.
- ATP + CoA + Glutarate -> ADP + Phosphate + Glutaryl-CoA in the cytosol. Glutaryl-CoA synthetase (EC 6.2.1.6), encoded by WP_091465052.1.
- FAD + H+ + Glutaryl-CoA -> Crotonoyl-CoA + CO2 + FADH2 in the cytosol. Glutaryl-CoA dehydrogenase (citosol) (EC 1.3.99.7), encoded by WP_091469757.1.
- L-Lysine <-> D-Lysine in the cytosol. Lysine racemase (EC 5.1.1.9), no gene assigned.
- Pyruvate + D-Lysine <-> D-Alanine + 6-Amino-2-oxohexanoate in the cytosol. D Lysinepyruvate aminotransferase, no gene assigned.
- 6-Amino-2-oxohexanoate <-> H2O + Delta1-Piperideine-2-carboxylate in the cytosol. PPD2CSPp spontaneous cyclization reaction, no gene assigned.
- H+ + NADPH + Delta1-Piperideine-2-carboxylate -> NADP+ + L-Pipecolate in the cytosol. L PipecolateNADP 2 oxidoreductase (EC 1.5.1.21), no gene assigned.
- O2 + L-Pipecolate -> H+ + Hydrogen peroxide + 2,3,4,5-Tetrahydropyridine-2-carboxylate in the cytosol. L Pipecolateoxygen 1 6 oxidoreductase (EC 1.5.3.7), no gene assigned.
- H+ + H2O + 2,3,4,5-Tetrahydropyridine-2-carboxylate <-> L 2 Aminoadipate 6 semialdehyde in the cytosol. AAPSAS (EC 1.2.1.31, 1.4.1.18), no gene assigned.
- H2O + NAD+ + L 2 Aminoadipate 6 semialdehyde -> 2 H+ + NADH + L 2 Aminoadipate in the cytosol. L-aminoadipate-semialdehyde dehydrogenase (NADH) (EC 1.2.1.31), encoded by WP_091470050.1.
- H+ + 2 Oxoadipate + Lipoamide -> CO2 + S-Glutaryldihydrolipoamide in the cytosol. 2 Oxoadipatelipoamde 2 oxidoreductase decarboxylating and acceptor succinylating (EC 1.2.4.2), encoded by WP_091469777.1.
- CoA + S-Glutaryldihydrolipoamide -> Dihydrolipoamide + Glutaryl-CoA in the cytosol. Glutaryl CoAdihydrolipoamide S succinyltransferase (EC 2.3.1.61), encoded by WP_091469780.1.

Genes: WP_091470050.1, WP_091466928.1, WP_091465052.1, WP_091469780.1, WP_091469757.1, WP_091466662.1, WP_091469777.1, WP_091465841.1